CDP-diacylglycerol biosynthesis in Thomasclavelia ramosa DSM 1402

Class: Phospholipid metabolism. Proteins placed by automatic annotation (unreviewed entries).

Sub-pathway: CDP-diacylglycerol from sn-glycerol 3-phosphate
Step 3 of 3: phosphatidate cytidylyltransferase (EC 2.7.7.41). Genes: cdsA (CLORAM_02452, B0N769)
  a 1,2-diacyl-sn-glycero-3-phosphate + CTP + H(+) = a CDP-1,2-diacyl-sn-glycerol + diphosphate [RHEA:16229]
